FMN biosynthesis in Rozella allomycis CSF55

Class: Cofactor biosynthesis. Proteins placed by automatic annotation (unreviewed entries).

Other members. Genes: O9G_004515 (A0A075AXY7)
